Organism: Peptoanaerobacter stomatis. Proteins placed by automatic annotation (unreviewed entries).

Other members. Genes: HMPREF1143_2228 (J6HLR8)

Pathway: staphyloxanthin biosynthesis (carotenoid biosynthesis) in Peptoanaerobacter stomatis.
